Organism: Prunus mume
Source: PlantRegMap (part 3 of 3)
Method: promoter scan with the factor's binding motif, no further support

Genes with the motif in their promoter, continued:
LOC103336581, LOC103336582, LOC103336590, LOC103336591, LOC103336592, LOC103336593, LOC103336596, LOC103336608, LOC103336609, LOC103336610, LOC103336611, LOC103336615, LOC103336625, LOC103336626, LOC103336628, LOC103336631, LOC103336635, LOC103336636, LOC103336644, LOC103336645, LOC103336646, LOC103336650, LOC103336657, LOC103336661, LOC103336664,
LOC103336667, LOC103336669, LOC103336681, LOC103336685, LOC103336686, LOC103336691, LOC103336692, LOC103336699, LOC103336703, LOC103336705, LOC103336710, LOC103336711, LOC103336716, LOC103336722, LOC103336727, LOC103336728, LOC103336729, LOC103336730, LOC103336732, LOC103336733, LOC103336734, LOC103336739, LOC103336740, LOC103336742, LOC103336746,
LOC103336752, LOC103336758, LOC103336762, LOC103336776, LOC103336777, LOC103336779, LOC103336788, LOC103336795, LOC103336808, LOC103336822, LOC103336824, LOC103336825, LOC103336829, LOC103336834, LOC103336837, LOC103336841, LOC103336851, LOC103336852, LOC103336857, LOC103336862, LOC103336863, LOC103336864, LOC103336866, LOC103336868, LOC103336869,
LOC103336870, LOC103336871, LOC103336875, LOC103336877, LOC103336881, LOC103336882, LOC103336883, LOC103336888, LOC103336896, LOC103336903, LOC103336911, LOC103336914, LOC103336916, LOC103336917, LOC103336920, LOC103336921, LOC103336924, LOC103336927, LOC103336928, LOC103336929, LOC103336931, LOC103336932, LOC103336936, LOC103336944, LOC103336947,
LOC103336950, LOC103336954, LOC103336960, LOC103336964, LOC103336978, LOC103336981, LOC103336986, LOC103336989, LOC103336990, LOC103337007, LOC103337017, LOC103337018, LOC103337019, LOC103337024, LOC103337027, LOC103337029, LOC103337030, LOC103337039, LOC103337040, LOC103337048, LOC103337055, LOC103337065, LOC103337067, LOC103337069, LOC103337078,
LOC103337079, LOC103337084, LOC103337087, LOC103337088, LOC103337096, LOC103337101, LOC103337103, LOC103337124, LOC103337136, LOC103337147, LOC103337149, LOC103337154, LOC103337159, LOC103337172, LOC103337173, LOC103337174, LOC103337181, LOC103337183, LOC103337186, LOC103337187, LOC103337194, LOC103337198, LOC103337200, LOC103337202, LOC103337203,
LOC103337214, LOC103337220, LOC103337222, LOC103337225, LOC103337235, LOC103337241, LOC103337243, LOC103337254, LOC103337258, LOC103337259, LOC103337266, LOC103337269, LOC103337278, LOC103337280, LOC103337288, LOC103337290, LOC103337292, LOC103337293, LOC103337295, LOC103337296, LOC103337306, LOC103337313, LOC103337316, LOC103337336, LOC103337337,
LOC103337343, LOC103337346, LOC103337351, LOC103337352, LOC103337354, LOC103337355, LOC103337375, LOC103337376, LOC103337379, LOC103337380, LOC103337386, LOC103337396, LOC103337399, LOC103337400, LOC103337401, LOC103337408, LOC103337411, LOC103337413, LOC103337416, LOC103337418, LOC103337420, LOC103337421, LOC103337422, LOC103337429, LOC103337431,
LOC103337435, LOC103337443, LOC103337449, LOC103337450, LOC103337453, LOC103337458, LOC103337462, LOC103337467, LOC103337469, LOC103337473, LOC103337478, LOC103337480, LOC103337488, LOC103337489, LOC103337490, LOC103337491, LOC103337506, LOC103337517, LOC103337518, LOC103337529, LOC103337531, LOC103337532, LOC103337533, LOC103337536, LOC103337541,
LOC103337547, LOC103337554, LOC103337555, LOC103337562, LOC103337563, LOC103337565, LOC103337568, LOC103337570, LOC103337571, LOC103337573, LOC103337579, LOC103337585, LOC103337594, LOC103337595, LOC103337598, LOC103337605, LOC103337606, LOC103337607, LOC103337608, LOC103337610, LOC103337613, LOC103337617, LOC103337620, LOC103337623, LOC103337628,
LOC103337633, LOC103337635, LOC103337637, LOC103337640, LOC103337642, LOC103337646, LOC103337650, LOC103337652, LOC103337655, LOC103337659, LOC103337666, LOC103337667, LOC103337673, LOC103337674, LOC103337675, LOC103337680, LOC103337681, LOC103337685, LOC103337686, LOC103337691, LOC103337696, LOC103337701, LOC103337712, LOC103337724, LOC103337745,
LOC103337750, LOC103337751, LOC103337753, LOC103337754, LOC103337771, LOC103337772, LOC103337774, LOC103337777, LOC103337781, LOC103337789, LOC103337792, LOC103337794, LOC103337808, LOC103337809, LOC103337819, LOC103337846, LOC103337852, LOC103337854, LOC103337855, LOC103337861, LOC103337863, LOC103337866, LOC103337867, LOC103337869, LOC103337871,
LOC103337874, LOC103337888, LOC103337891, LOC103337892, LOC103337894, LOC103337895, LOC103337897, LOC103337903, LOC103337907, LOC103337908, LOC103337911, LOC103337912, LOC103337922, LOC103337926, LOC103337929, LOC103337931, LOC103337935, LOC103337936, LOC103337937, LOC103337939, LOC103337940, LOC103337944, LOC103337946, LOC103337963, LOC103337964,
LOC103337965, LOC103337972, LOC103337974, LOC103337977, LOC103337979, LOC103337981, LOC103337994, LOC103337999, LOC103338002, LOC103338003, LOC103338005, LOC103338007, LOC103338017, LOC103338019, LOC103338020, LOC103338021, LOC103338023, LOC103338024, LOC103338033, LOC103338039, LOC103338040, LOC103338043, LOC103338047, LOC103338050, LOC103338057,
LOC103338060, LOC103338064, LOC103338071, LOC103338072, LOC103338076, LOC103338079, LOC103338083, LOC103338103, LOC103338105, LOC103338107, LOC103338111, LOC103338114, LOC103338120, LOC103338127, LOC103338128, LOC103338136, LOC103338141, LOC103338142, LOC103338143, LOC103338147, LOC103338149, LOC103338150, LOC103338157, LOC103338159, LOC103338167,
LOC103338187, LOC103338196, LOC103338202, LOC103338206, LOC103338209, LOC103338210, LOC103338217, LOC103338220, LOC103338224, LOC103338228, LOC103338230, LOC103338232, LOC103338235, LOC103338239, LOC103338244, LOC103338245, LOC103338246, LOC103338249, LOC103338257, LOC103338265, LOC103338266, LOC103338267, LOC103338268, LOC103338269, LOC103338275,
LOC103338277, LOC103338295, LOC103338307, LOC103338323, LOC103338324, LOC103338328, LOC103338331, LOC103338332, LOC103338334, LOC103338336, LOC103338339, LOC103338343, LOC103338347, LOC103338350, LOC103338354, LOC103338371, LOC103338372, LOC103338380, LOC103338381, LOC103338384, LOC103338388, LOC103338389, LOC103338390, LOC103338394, LOC103338397,
LOC103338403, LOC103338405, LOC103338409, LOC103338411, LOC103338413, LOC103338418, LOC103338427, LOC103338433, LOC103338439, LOC103338443, LOC103338446, LOC103338447, LOC103338449, LOC103338452, LOC103338453, LOC103338459, LOC103338460, LOC103338464, LOC103338466, LOC103338467, LOC103338475, LOC103338480, LOC103338486, LOC103338490, LOC103338497,
LOC103338499, LOC103338501, LOC103338504, LOC103338505, LOC103338509, LOC103338511, LOC103338516, LOC103338523, LOC103338524, LOC103338534, LOC103338540, LOC103338542, LOC103338560, LOC103338562, LOC103338563, LOC103338576, LOC103338579, LOC103338586, LOC103338587, LOC103338588, LOC103338594, LOC103338597, LOC103338601, LOC103338611, LOC103338618,
LOC103338620, LOC103338624, LOC103338625, LOC103338630, LOC103338650, LOC103338662, LOC103338665, LOC103338669, LOC103338670, LOC103338676, LOC103338677, LOC103338684, LOC103338685, LOC103338687, LOC103338706, LOC103338707, LOC103338708, LOC103338711, LOC103338719, LOC103338736, LOC103338737, LOC103338738, LOC103338741, LOC103338742, LOC103338755,
LOC103338761, LOC103338765, LOC103338766, LOC103338770, LOC103338773, LOC103338779, LOC103338781, LOC103338786, LOC103338787, LOC103338798, LOC103338801, LOC103338805, LOC103338826, LOC103338827, LOC103338830, LOC103338831, LOC103338835, LOC103338838, LOC103338849, LOC103338853, LOC103338859, LOC103338862, LOC103338863, LOC103338864, LOC103338865,
LOC103338866, LOC103338874, LOC103338875, LOC103338876, LOC103338883, LOC103338884, LOC103338887, LOC103338888, LOC103338901, LOC103338904, LOC103338915, LOC103338916, LOC103338917, LOC103338920, LOC103338925, LOC103338938, LOC103338945, LOC103338948, LOC103338954, LOC103338956, LOC103338959, LOC103338961, LOC103338962, LOC103338967, LOC103338968,
LOC103338972, LOC103338973, LOC103338991, LOC103338998, LOC103339003, LOC103339005, LOC103339009, LOC103339015, LOC103339016, LOC103339022, LOC103339027, LOC103339029, LOC103339032, LOC103339036, LOC103339037, LOC103339038, LOC103339041, LOC103339047, LOC103339058, LOC103339060, LOC103339066, LOC103339068, LOC103339069, LOC103339071, LOC103339077,
LOC103339083, LOC103339086, LOC103339091, LOC103339094, LOC103339099, LOC103339103, LOC103339105, LOC103339110, LOC103339111, LOC103339112, LOC103339125, LOC103339139, LOC103339146, LOC103339148, LOC103339154, LOC103339162, LOC103339163, LOC103339166, LOC103339167, LOC103339170, LOC103339180, LOC103339184, LOC103339194, LOC103339195, LOC103339196,
LOC103339197, LOC103339212, LOC103339221, LOC103339230, LOC103339235, LOC103339240, LOC103339242, LOC103339246, LOC103339256, LOC103339260, LOC103339264, LOC103339266, LOC103339269, LOC103339278, LOC103339280, LOC103339281, LOC103339285, LOC103339291, LOC103339292, LOC103339302, LOC103339304, LOC103339308, LOC103339312, LOC103339327, LOC103339331,
LOC103339332, LOC103339333, LOC103339334, LOC103339338, LOC103339341, LOC103339343, LOC103339344, LOC103339345, LOC103339355, LOC103339358, LOC103339363, LOC103339366, LOC103339367, LOC103339378, LOC103339383, LOC103339386, LOC103339389, LOC103339393, LOC103339394, LOC103339397, LOC103339401, LOC103339403, LOC103339410, LOC103339411, LOC103339414,
LOC103339421, LOC103339423, LOC103339426, LOC103339434, LOC103339438, LOC103339439, LOC103339440, LOC103339441, LOC103339442, LOC103339445, LOC103339460, LOC103339467, LOC103339468, LOC103339470, LOC103339474, LOC103339479, LOC103339510, LOC103339518, LOC103339519, LOC103339524, LOC103339527, LOC103339528, LOC103339529, LOC103339536, LOC103339538,
LOC103339540, LOC103339541, LOC103339543, LOC103339545, LOC103339546, LOC103339548, LOC103339554, LOC103339562, LOC103339564, LOC103339567, LOC103339569, LOC103339574, LOC103339576, LOC103339578, LOC103339581, LOC103339582, LOC103339584, LOC103339585, LOC103339594, LOC103339595, LOC103339596, LOC103339602, LOC103339604, LOC103339607, LOC103339610,
LOC103339612, LOC103339617, LOC103339619, LOC103339624, LOC103339627, LOC103339631, LOC103339635, LOC103339638, LOC103339643, LOC103339649, LOC103339652, LOC103339659, LOC103339666, LOC103339667, LOC103339671, LOC103339678, LOC103339680, LOC103339690, LOC103339697, LOC103339698, LOC103339700, LOC103339701, LOC103339702, LOC103339703, LOC103339710,
LOC103339711, LOC103339718, LOC103339722, LOC103339728, LOC103339731, LOC103339739, LOC103339741, LOC103339742, LOC103339744, LOC103339749, LOC103339752, LOC103339760, LOC103339764, LOC103339766, LOC103339767, LOC103339768, LOC103339773, LOC103339782, LOC103339784, LOC103339805, LOC103339807, LOC103339810, LOC103339813, LOC103339815, LOC103339816,
LOC103339818, LOC103339824, LOC103339827, LOC103339828, LOC103339835, LOC103339842, LOC103339844, LOC103339846, LOC103339853, LOC103339855, LOC103339858, LOC103339877, LOC103339881, LOC103339888, LOC103339894, LOC103339905, LOC103339906, LOC103339923, LOC103339929, LOC103339932, LOC103339933, LOC103339939, LOC103339940, LOC103339951, LOC103339959,
LOC103339963, LOC103339992, LOC103339998, LOC103340000, LOC103340001, LOC103340002, LOC103340012, LOC103340013, LOC103340019, LOC103340025, LOC103340031, LOC103340032, LOC103340035, LOC103340036, LOC103340041, LOC103340053, LOC103340062, LOC103340065, LOC103340080, LOC103340084, LOC103340093, LOC103340100, LOC103340111, LOC103340118, LOC103340119,
LOC103340120, LOC103340123, LOC103340135, LOC103340143, LOC103340153, LOC103340158, LOC103340163, LOC103340167, LOC103340177, LOC103340178, LOC103340180, LOC103340188, LOC103340189, LOC103340192, LOC103340196, LOC103340197, LOC103340207, LOC103340212, LOC103340218, LOC103340220, LOC103340225, LOC103340227, LOC103340234, LOC103340237, LOC103340242,
LOC103340255, LOC103340266, LOC103340278, LOC103340292, LOC103340293, LOC103340299, LOC103340300, LOC103340303, LOC103340307, LOC103340310, LOC103340322, LOC103340324, LOC103340327, LOC103340329, LOC103340331, LOC103340337, LOC103340338, LOC103340345, LOC103340349, LOC103340352, LOC103340353, LOC103340355, LOC103340359, LOC103340360, LOC103340362,
LOC103340374, LOC103340381, LOC103340397, LOC103340403, LOC103340411, LOC103340414, LOC103340416, LOC103340422, LOC103340427, LOC103340429, LOC103340454, LOC103340458, LOC103340462, LOC103340465, LOC103340469, LOC103340474, LOC103340476, LOC103340477, LOC103340482, LOC103340486, LOC103340489, LOC103340490, LOC103340495, LOC103340500, LOC103340506,
LOC103340507, LOC103340517, LOC103340518, LOC103340533, LOC103340536, LOC103340538, LOC103340541, LOC103340544, LOC103340545, LOC103340549, LOC103340558, LOC103340560, LOC103340561, LOC103340564, LOC103340570, LOC103340571, LOC103340573, LOC103340578, LOC103340585, LOC103340586, LOC103340589, LOC103340594, LOC103340597, LOC103340598, LOC103340605,
LOC103340607, LOC103340608, LOC103340613, LOC103340616, LOC103340618, LOC103340630, LOC103340631, LOC103340632, LOC103340635, LOC103340640, LOC103340641, LOC103340644, LOC103340651, LOC103340652, LOC103340653, LOC103340660, LOC103340662, LOC103340663, LOC103340664, LOC103340669, LOC103340673, LOC103340676, LOC103340678, LOC103340679, LOC103340681,
LOC103340690, LOC103340691, LOC103340698, LOC103340700, LOC103340704, LOC103340707, LOC103340711, LOC103340714, LOC103340723, LOC103340728, LOC103340740, LOC103340749, LOC103340750, LOC103340762, LOC103340763, LOC103340769, LOC103340771, LOC103340773, LOC103340779, LOC103340781, LOC103340782, LOC103340789, LOC103340791, LOC103340792, LOC103340795,
LOC103340796, LOC103340798, LOC103340806, LOC103340810, LOC103340811, LOC103340820, LOC103340822, LOC103340824, LOC103340825, LOC103340828, LOC103340831, LOC103340834, LOC103340839, LOC103340858, LOC103340861, LOC103340866, LOC103340871, LOC103340876, LOC103340879, LOC103340894, LOC103340896, LOC103340900, LOC103340913, LOC103340918, LOC103340925,
LOC103340928, LOC103340933, LOC103340939, LOC103340944, LOC103340945, LOC103340949, LOC103340951, LOC103340960, LOC103340964, LOC103340967, LOC103340968, LOC103340986, LOC103340991, LOC103340995, LOC103341003, LOC103341004, LOC103341006, LOC103341007, LOC103341010, LOC103341015, LOC103341016, LOC103341018, LOC103341027, LOC103341031, LOC103341033,
LOC103341042, LOC103341044, LOC103341061, LOC103341065, LOC103341071, LOC103341075, LOC103341077, LOC103341078, LOC103341079, LOC103341082, LOC103341086, LOC103341087, LOC103341095, LOC103341098, LOC103341124, LOC103341129, LOC103341131, LOC103341132, LOC103341138, LOC103341141, LOC103341145, LOC103341155, LOC103341157, LOC103341173, LOC103341176,
LOC103341177, LOC103341183, LOC103341184, LOC103341189, LOC103341190, LOC103341192, LOC103341195, LOC103341196, LOC103341197, LOC103341203, LOC103341212, LOC103341218, LOC103341222, LOC103341231, LOC103341237, LOC103341238, LOC103341239, LOC103341241, LOC103341244, LOC103341247, LOC103341249, LOC103341253, LOC103341260, LOC103341263, LOC103341268,
LOC103341269, LOC103341280, LOC103341287, LOC103341292, LOC103341294, LOC103341302, LOC103341306, LOC103341310, LOC103341311, LOC103341316, LOC103341317, LOC103341318, LOC103341321, LOC103341322, LOC103341326, LOC103341330, LOC103341331, LOC103341337, LOC103341340, LOC103341355, LOC103341358, LOC103341359, LOC103341360, LOC103341363, LOC103341364,
LOC103341365, LOC103341373, LOC103341375, LOC103341382, LOC103341385, LOC103341388, LOC103341391, LOC103341395, LOC103341396, LOC103341401, LOC103341402, LOC103341409, LOC103341410, LOC103341423, LOC103341431, LOC103341434, LOC103341436, LOC103341446, LOC103341447, LOC103341448, LOC103341457, LOC103341466, LOC103341468, LOC103341471, LOC103341475,
LOC103341478, LOC103341479, LOC103341481, LOC103341483, LOC103341488, LOC103341489, LOC103341490, LOC103341494, LOC103341503, LOC103341507, LOC103341509, LOC103341511, LOC103341512, LOC103341515, LOC103341516, LOC103341524, LOC103341528, LOC103341529, LOC103341530, LOC103341532, LOC103341540, LOC103341541, LOC103341542, LOC103341543, LOC103341545,
LOC103341550, LOC103341551, LOC103341555, LOC103341556, LOC103341557, LOC103341558, LOC103341565, LOC103341566, LOC103341567, LOC103341577, LOC103341579, LOC103341581, LOC103341585, LOC103341606, LOC103341617, LOC103341622, LOC103341623, LOC103341626, LOC103341647, LOC103341651, LOC103341660, LOC103341673, LOC103341676, LOC103341686, LOC103341687,
LOC103341695, LOC103341696, LOC103341698, LOC103341719, LOC103341723, LOC103341735, LOC103341737, LOC103341740, LOC103341746, LOC103341750, LOC103341767, LOC103341769, LOC103341775, LOC103341779, LOC103341780, LOC103341781, LOC103341782, LOC103341791, LOC103341795, LOC103341808, LOC103341815, LOC103341816, LOC103341817, LOC103341818, LOC103341820,
LOC103341823, LOC103341825, LOC103341839, LOC103341841, LOC103341843, LOC103341854, LOC103341856, LOC103341863, LOC103341865, LOC103341878, LOC103341880, LOC103341884, LOC103341887, LOC103341889, LOC103341894, LOC103341895, LOC103341897, LOC103341910, LOC103341916, LOC103341920, LOC103341922, LOC103341925, LOC103341926, LOC103341928, LOC103341935,
LOC103341937, LOC103341938, LOC103341939, LOC103341941, LOC103341943, LOC103341944, LOC103341945, LOC103341946, LOC103341949, LOC103341950, LOC103341956, LOC103341957, LOC103341959, LOC103341960, LOC103341962, LOC103341965, LOC103341966, LOC103341971, LOC103341975, LOC103341978, LOC103341981, LOC103341983, LOC103341984, LOC103341987, LOC103341988,
LOC103341991, LOC103341993, LOC103341998, LOC103342004, LOC103342005, LOC103342006, LOC103342009, LOC103342014, LOC103342018, LOC103342023, LOC103342026, LOC103342035, LOC103342036, LOC103342040, LOC103342041, LOC103342042, LOC103342048, LOC103342052, LOC103342055, LOC103342057, LOC103342061, LOC103342076, LOC103342080, LOC103342083, LOC103342096,
LOC103342102, LOC103342115, LOC103342121, LOC103342126, LOC103342134, LOC103342143, LOC103342145, LOC103342149, LOC103342152, LOC103342159, LOC103342164, LOC103342165, LOC103342175, LOC103342182, LOC103342183, LOC103342186, LOC103342187, LOC103342195, LOC103342202, LOC103342204, LOC103342208, LOC103342209, LOC103342220, LOC103342224, LOC103342227,
LOC103342231, LOC103342237, LOC103342246, LOC103342253, LOC103342254, LOC103342260, LOC103342261, LOC103342264, LOC103342275, LOC103342290, LOC103342293, LOC103342294, LOC103342302, LOC103342303, LOC103342304, LOC103342305, LOC103342307, LOC103342308, LOC103342309, LOC103342312, LOC103342316, LOC103342323, LOC103342325, LOC103342329, LOC103342330,
LOC103342337, LOC103342338, LOC103342339, LOC103342340, LOC103342342, LOC103342352, LOC103342356, LOC103342362, LOC103342377, LOC103342382, LOC103342387, LOC103342389, LOC103342394, LOC103342398, LOC103342399, LOC103342401, LOC103342403, LOC103342416, LOC103342417, LOC103342421, LOC103342423, LOC103342424, LOC103342425, LOC103342427, LOC103342428,
LOC103342430, LOC103342439, LOC103342440, LOC103342444, LOC103342450, LOC103342459, LOC103342463, LOC103342466, LOC103342470, LOC103342471, LOC103342479, LOC103342483, LOC103342484, LOC103342493, LOC103342494, LOC103342497, LOC103342498, LOC103342504, LOC103342507, LOC103342509, LOC103342514, LOC103342516, LOC103342518, LOC103342531, LOC103342542,
LOC103342552, LOC103342559, LOC103342560, LOC103342564, LOC103342566, LOC103342569, LOC103342571, LOC103342572, LOC103342574, LOC103342577, LOC103342578, LOC103342579, LOC103342599, LOC103342602, LOC103342603, LOC103342605, LOC103342610, LOC103342613, LOC103342614, LOC103342616, LOC103342622, LOC103342632, LOC103342643, LOC103342652, LOC103342654,
LOC103342656, LOC103342657, LOC103342661, LOC103342666, LOC103342672, LOC103342674, LOC103342676, LOC103342695, LOC103342701, LOC103342715, LOC103342716, LOC103342717, LOC103342725, LOC103342732, LOC103342736, LOC103342746, LOC103342750, LOC103342752, LOC103342759, LOC103342760, LOC103342766, LOC103342769, LOC103342771, LOC103342772, LOC103342775,
LOC103342784, LOC103342790, LOC103342791, LOC103342794, LOC103342797, LOC103342802, LOC103342809, LOC103342810, LOC103342811, LOC103342812, LOC103342814, LOC103342818, LOC103342822, LOC103342830, LOC103342831, LOC103342832, LOC103342834, LOC103342837, LOC103342841, LOC103342844, LOC103342855, LOC103342856, LOC103342863, LOC103342866, LOC103342870,
LOC103342872, LOC103342873, LOC103342891, LOC103342892, LOC103342900, LOC103342905, LOC103342906, LOC103342914, LOC103342919, LOC103342922, LOC103342924, LOC103342927, LOC103342929, LOC103342937, LOC103342943, LOC103342959, LOC103342966, LOC103342967, LOC103342977, LOC103342978, LOC103342980, LOC103342995, LOC103342996, LOC103342997, LOC103342999,
LOC103343002, LOC103343003, LOC103343007, LOC103343010, LOC103343017, LOC103343018, LOC103343020, LOC103343028, LOC103343033, LOC103343039, LOC103343041, LOC103343058, LOC103343072, LOC103343074, LOC103343075, LOC103343076, LOC103343078, LOC103343088, LOC103343090, LOC103343093, LOC103343106, LOC103343108, LOC103343120, LOC103343121, LOC103343122,
LOC103343136, LOC103343145, LOC103343153, LOC103343158, LOC103343165, LOC103343168, LOC103343172, LOC103343174, LOC103343176, LOC103343177, LOC103343178, LOC103343187, LOC103343205, LOC103343208, LOC103343215, LOC103343218, LOC103343237, LOC103343238, LOC103343246, LOC103343249, LOC103343250, LOC103343256, LOC103343261, LOC103343264, LOC103343268,
LOC103343269, LOC103343275, LOC103343277, LOC103343278, LOC103343279, LOC103343281, LOC103343284, LOC103343285, LOC103343286, LOC103343292, LOC103343299, LOC103343301, LOC103343304, LOC103343324, LOC103343330, LOC103343332, LOC103343339, LOC103343350, LOC103343356, LOC103343361, LOC103343368, LOC103343372, LOC103343374, LOC103343390, LOC103343391,
LOC103343392, LOC103343394, LOC103343397, LOC103343399, LOC103343400, LOC103343404, LOC103343419, LOC103343426, LOC103343433, LOC103343437, LOC103343449, LOC103343453, LOC103343456, LOC103343457, LOC103343464, LOC103343466, LOC103343468, LOC103343472, LOC103343475, LOC103343476, LOC103343486, LOC103343489, LOC103343490, LOC103343495, LOC103343496,
LOC103343500, LOC103343501, LOC103343504, LOC103343509, LOC103343514, LOC103343515, LOC103343516, LOC103343520, LOC103343521, LOC103343529, LOC103343531, LOC103343538, LOC103343539, LOC103343541, LOC103343544, LOC103343554, LOC103343563, LOC103343565, LOC103343568, LOC103343569, LOC103343572, LOC103343577, LOC103343578, LOC103343587, LOC103343590,
LOC103343591, LOC103343610, LOC103343612, LOC103343621, LOC103343622, LOC103343632, LOC103343633, LOC103343642, LOC103343645, LOC103343646, LOC103343653, LOC103343659, LOC103343666, LOC103343671, LOC103343682, LOC103343684, LOC103343686, LOC103343693, LOC103343695, LOC103343705, LOC103343706, LOC103343712, LOC103343715, LOC103343716, LOC103343717,
LOC103343720, LOC103343721, LOC103343726, LOC103343735, LOC103343736, LOC103343741, LOC103343742, LOC103343743, LOC103343744, LOC103343750, LOC103343758, LOC103343759, LOC103343765, LOC103343770, LOC103343778, LOC103343779, LOC103343787, LOC103343790, LOC103343793, LOC103343806, LOC103343808, LOC103343809, LOC103343816, LOC103343828, LOC103343836,
LOC103343848, LOC103343849, LOC103343850, LOC103343855, LOC103343860, LOC103343862, LOC103343866, LOC103343868, LOC103343879, LOC103343880, LOC103343881, LOC103343899, LOC103343900, LOC103343901, LOC103343908, LOC103343909, LOC103343921, LOC103343924, LOC103343931, LOC103343932, LOC103343933, LOC103343942, LOC103343943, LOC103343945, LOC103343950,
LOC103343966, LOC103343967, LOC103343972, LOC103343981, LOC103344001, LOC103344008, LOC103344010, LOC103344013, LOC103344017, LOC103344024, LOC103344025, LOC103344026, LOC103344031, LOC103344033, LOC103344038, LOC103344052, LOC103344063, LOC103344067, LOC103344076, LOC103344087, LOC103344088, LOC103344090, LOC103344092, LOC103344097, LOC103344098,
LOC103344100, LOC103344108, LOC103344111, LOC103344121, LOC103344123, LOC103344126, LOC103344131, LOC103344136, LOC103344142, LOC103344146, LOC103344152, LOC103344153, LOC103344155, LOC103344156, LOC103344159, LOC103344163, LOC103344171, LOC103344172, LOC103344179, LOC103344189, LOC103344191, LOC103344215, LOC103344224, LOC103344236, LOC103344241,
LOC103344245, LOC103344255, LOC103344256, LOC103344258, LOC103344280, LOC103344283, LOC103344284, LOC103344292, LOC103344301, LOC103344304, LOC103344319, LOC103344329, LOC103344334, LOC103344362, LOC103344371, LOC103344380, LOC103344422, LOC103344440, LOC103344450, LOC103344486, LOC103344487, LOC103344489, LOC103344490, LOC103344494, LOC103344500,
LOC103344508, LOC103344521, LOC103344523, LOC103344527, LOC103344529, LOC103344537, LOC103344542, LOC103344543, LOC103344545, LOC103344556, LOC103344564, LOC103344565, LOC103344569, LOC103344571, LOC103344576, LOC103344580, LOC103344581, LOC103344586, LOC103344591, LOC103344592, LOC103344595, LOC103344600, LOC103344603, LOC103344604, LOC103344607,
LOC103344610, LOC103344626, LOC103344628, LOC103344629, LOC103344630, LOC103344632, LOC103344647, LOC103344650, LOC103344651, LOC103344657, LOC103344664, LOC103344673, LOC103344675, LOC103344676, LOC103344677, LOC103344678, LOC103344680, LOC103344683, LOC103344687, LOC103344691, LOC103344693, LOC103344695, LOC103344697, LOC103344702, LOC103344704,
LOC103344705, LOC103344707, LOC103344713, LOC103344714, LOC103344717, LOC107880096, LOC107880108, LOC107880116, LOC107880120, LOC107880130, LOC107880132, LOC107880136, LOC107880144, LOC107880148, LOC107880160, LOC107880239, LOC107880241, LOC107880247, LOC107880260, LOC107880270, LOC107880271, LOC107880287, LOC107880288, LOC107880313, LOC107880315,
LOC107880321, LOC107880329, LOC107880350, LOC107880352, LOC107880360, LOC107880363, LOC107880367, LOC107880371, LOC107880378, LOC107880381, LOC107880383, LOC107880391, LOC107880392, LOC107880400, LOC107880405, LOC107880407, LOC107880411, LOC107880418, LOC107880420, LOC107880427, LOC107880431, LOC107880432, LOC107880433, LOC107880439, LOC107880458,
LOC107880463, LOC107880473, LOC107880477, LOC107880484, LOC107880485, LOC107880486, LOC107880499, LOC107880503, LOC107880505, LOC107880509, LOC107880512, LOC107880514, LOC107880515, LOC107880519, LOC107880523, LOC107880527, LOC107880533, LOC107880540, LOC107880541, LOC107880544, LOC107880548, LOC107880551, LOC107880552, LOC107880562, LOC107880637,
LOC107880644, LOC107880652, LOC107880670, LOC107880672, LOC107880691, LOC107880718, LOC107880734, LOC107880737, LOC107880746, LOC107880752, LOC107880756, LOC107880760, LOC107880765, LOC107880774, LOC107880779, LOC107880786, LOC107880798, LOC107880800, LOC107880802, LOC107880803, LOC107880810, LOC107880811, LOC107880816, LOC107880817, LOC107880822,
LOC107880824, LOC107880886, LOC107880894, LOC107880918, LOC107880924, LOC107880926, LOC107880935, LOC107880942, LOC107880945, LOC107880946, LOC107880949, LOC107880950, LOC107880955, LOC107880963, LOC107880966, LOC107880973, LOC107880977, LOC107880982, LOC107881004, LOC107881011, LOC107881013, LOC107881016, LOC107881019, LOC107881021, LOC107881025,
LOC107881026, LOC107881029, LOC107881077, LOC107881078, LOC107881080, LOC107881088, LOC107881091, LOC107881098, LOC107881099, LOC107881110, LOC107881113, LOC107881114, LOC107881124, LOC107881143, LOC107881154, LOC107881161, LOC107881184, LOC107881190, LOC107881200, LOC107881203, LOC107881204, LOC107881206, LOC107881207, LOC107881209, LOC107881210,
LOC107881213, LOC107881214, LOC107881215, LOC107881216, LOC107881219, LOC107881234, LOC107881241, LOC107881250, LOC107881255, LOC107881258, LOC107881310, LOC107881312, LOC107881319, LOC107881322, LOC107881329, LOC107881336, LOC107881340, LOC107881341, LOC107881348, LOC107881351, LOC107881352, LOC107881356, LOC107881360, LOC107881374, LOC107881375,
LOC107881378, LOC107881382, LOC107881393, LOC107881405, LOC107881408, LOC107881409, LOC107881415, LOC107881425, LOC107881427, LOC107881430, LOC107881442, LOC107881444, LOC107881454, LOC107881457, LOC107881460, LOC107881461, LOC107881464, LOC107881465, LOC107881472, LOC107881479, LOC107881485, LOC107881489, LOC107881547, LOC107881555, LOC107881556,
LOC107881557, LOC107881564, LOC107881565, LOC107881576, LOC107881578, LOC107881580, LOC107881584, LOC107881586, LOC107881591, LOC107881592, LOC107881596, LOC107881605, LOC107881606, LOC107881607, LOC107881611, LOC107881613, LOC107881615, LOC107881616, LOC107881617, LOC107881674, LOC107881681, LOC107881684, LOC107881697, LOC107881704, LOC107881705,
LOC107881707, LOC107881714, LOC107881716, LOC107881718, LOC107881719, LOC107881720, LOC107881725, LOC107881735, LOC107881736, LOC107881741, LOC107881745, LOC107881749, LOC107881760, LOC107881797, LOC107881803, LOC107881804, LOC107881806, LOC107881807, LOC107881830, LOC107881868, LOC107881888, LOC107881899, LOC107881900, LOC107881930, LOC107881936,
LOC107881945, LOC107881950, LOC107881954, LOC107881955, LOC107881978, LOC107881986, LOC107882012, LOC107882048, LOC107882058, LOC107882062, rps8, TRNAA-UGC, TRNAE-CUC, TRNAE-UUC, TRNAG-CCC, TRNAG-UCC, TRNAH-GUG, TRNAI-AAU, TRNAK-CUU, TRNAL-CAA, TRNAL-CAG, TRNAL-UAG, TRNAM-CAU, TRNAN-GUU, TRNAP-UGG,
TRNAQ-UUG, TRNAR-ACG, TRNAR-CCG, TRNAR-CCU, TRNAR-UCG, TRNAR-UCU, TRNAS-AGA, TRNAS-GCU, TRNAS-UGA, TRNAT-AGU, TRNAT-UGU, TRNAV-AAC, TRNAV-UAC

Regulon: LOC103332639 targets
